Pathway: Phosphatidylinositol signaling system - Ahaetulla prasina (Asian vine snake)
KEGG pathway apri04070
Organism: Ahaetulla prasina (Asian vine snake) (Eukaryotes > Animals > Reptiles > Squamata)
Genes are placed on KEGG's reference pathway by orthology. The organism may not use every step.
Class: Environmental Information Processing > Signal transduction

Reactions:
- 1D-myo-Inositol 3-phosphate => myo-Inositol. 1D-myo-Inositol 3-phosphate + H2O <=> myo-Inositol + Orthophosphate (R01187, EC 3.1.3.25). Catalysed by myo-inositol-1(or 4)-monophosphatase: IMPA1 (131194899), IMPA2 (131195316).
- myo-Inositol + CDP-diacylglycerol => 1-Phosphatidyl-D-myo-inositol. CDP-diacylglycerol + myo-Inositol <=> CMP + 1-Phosphatidyl-D-myo-inositol (R01802, EC 2.7.8.11). Catalysed by CDP-diacylglycerol--inositol 3-phosphatidyltransferase: CDIPT (131197132).
- 1-Phosphatidyl-D-myo-inositol => 1,2-Diacyl-sn-glycerol + Inositol 1-phosphate. 1-Phosphatidyl-D-myo-inositol + H2O <=> Inositol 1-phosphate + 1,2-Diacyl-sn-glycerol (R03332, EC 3.1.4.11). Catalysed by phosphatidylinositol phospholipase C, gamma-1: PLCG1 (131195068), 131196239; phosphatidylinositol phospholipase C, delta: PLCD3 (131196630), PLCD1 (131198537); phosphatidylinositol phospholipase C, beta: PLCB3 (131186410), PLCB2 (131187650), PLCB1 (131197358), PLCB4 (131197364); phosphatidylinositol phospholipase C, gamma-2: PLCG2 (131184325); phosphatidylinositol phospholipase C, epsilon: PLCE1 (131201480); phosphatidylinositol phospholipase C, zeta: 131202585, 131202586.
- Inositol 1-phosphate => myo-Inositol. Inositol 1-phosphate + H2O <=> myo-Inositol + Orthophosphate (R01185, EC 3.1.3.25). Catalysed by myo-inositol-1(or 4)-monophosphatase: IMPA1, IMPA2.
- 1,2-Diacyl-sn-glycerol => Phosphatidate. ATP + 1,2-Diacyl-sn-glycerol <=> ADP + Phosphatidate (R02240, EC 2.7.1.107). Catalysed by diacylglycerol kinase (ATP): DGKZ (131187458), DGKA (131189721), DGKQ (131190061), DGKE (131191064), DGKB (131198306), DGKH (131199417), DGKG (131201144), DGKD (131201371), DGKI (131202169), DGKK (131205065).
- Phosphatidate => CDP-diacylglycerol. CTP + Phosphatidate <=> Diphosphate + CDP-diacylglycerol (R01799, EC 2.7.7.41). Catalysed by phosphatidate cytidylyltransferase: 131187262, CDS1 (131203072), CDS2 (131203674).
- 1-Phosphatidyl-D-myo-inositol => 1-Phosphatidyl-1D-myo-inositol 4-phosphate. ATP + 1-Phosphatidyl-D-myo-inositol <=> ADP + 1-Phosphatidyl-1D-myo-inositol 4-phosphate (R03361, EC 2.7.1.67). Catalysed by phosphatidylinositol 4-kinase A: PI4KA (131185544); phosphatidylinositol 4-kinase type 2: PI4K2A (131200354), PI4K2B (131203236); phosphatidylinositol 4-kinase B: PI4KB (131186422).
- 1-Phosphatidyl-1D-myo-inositol 4-phosphate => 1-Phosphatidyl-D-myo-inositol 4,5-bisphosphate. ATP + 1-Phosphatidyl-1D-myo-inositol 4-phosphate <=> ADP + 1-Phosphatidyl-D-myo-inositol 4,5-bisphosphate (R03469, EC 2.7.1.68). Catalysed by 1-phosphatidylinositol-4-phosphate 5-kinase: 131186790, PIP5K1C (131188306), PIP5K1B (131191073).
- 1-Phosphatidyl-D-myo-inositol 4,5-bisphosphate => D-myo-Inositol 1,4,5-trisphosphate + 1,2-Diacyl-sn-glycerol. 1-Phosphatidyl-D-myo-inositol 4,5-bisphosphate + H2O <=> D-myo-Inositol 1,4,5-trisphosphate + 1,2-Diacyl-sn-glycerol (R03435, EC 3.1.4.11). Catalysed by phosphatidylinositol phospholipase C, gamma-1: PLCG1, 131196239; phosphatidylinositol phospholipase C, delta: PLCD3, PLCD1; phosphatidylinositol phospholipase C, beta: PLCB3, PLCB2, PLCB1, PLCB4; phosphatidylinositol phospholipase C, gamma-2: PLCG2; phosphatidylinositol phospholipase C, epsilon: PLCE1; phosphatidylinositol phospholipase C, zeta: 131202585, 131202586.
- D-myo-Inositol 1,4,5-trisphosphate => 1D-myo-Inositol 1,4-bisphosphate. D-myo-Inositol 1,4,5-trisphosphate + H2O <=> 1D-myo-Inositol 1,4-bisphosphate + Orthophosphate (R03394, EC 3.1.3.56). Catalysed by inositol polyphosphate 5-phosphatase INPP5A: INPP5A (131200477).
- 1D-myo-Inositol 1,4-bisphosphate => myo-Inositol 4-phosphate. 1D-myo-Inositol 1,3,4-trisphosphate + H2O <=> D-myo-Inositol 3,4-bisphosphate + Orthophosphate (R03427, EC 3.1.3.57). Catalysed by inositol polyphosphate 1-phosphatase: INPP1 (131191313).
- myo-Inositol 4-phosphate => myo-Inositol. myo-Inositol 4-phosphate + H2O <=> myo-Inositol + Orthophosphate (R01186, EC 3.1.3.25). Catalysed by myo-inositol-1(or 4)-monophosphatase: IMPA1, IMPA2.
- D-myo-Inositol 1,4,5-trisphosphate => 1D-myo-Inositol 1,3,4,5-tetrakisphosphate. ATP + D-myo-Inositol 1,4,5-trisphosphate <=> ADP + 1D-myo-Inositol 1,3,4,5-tetrakisphosphate (R03433, EC 2.7.1.127). Catalysed by 1D-myo-inositol-triphosphate 3-kinase: ITPKA (131187613), ITPKB (131188497), ITPKC (131204396).
- 1D-myo-Inositol 1,3,4,5-tetrakisphosphate => 1D-myo-Inositol 1,3,4-trisphosphate. 1D-myo-Inositol 1,3,4,5-tetrakisphosphate + H2O <=> 1D-myo-Inositol 1,3,4-trisphosphate + Orthophosphate (R03430, EC 3.1.3.56). Catalysed by inositol polyphosphate 5-phosphatase INPP5A: INPP5A.
- 1D-myo-Inositol 1,3,4-trisphosphate => D-myo-Inositol 3,4-bisphosphate. 1D-myo-Inositol 1,4-bisphosphate + H2O <=> myo-Inositol 4-phosphate + Orthophosphate (R03393, EC 3.1.3.57). Catalysed by inositol polyphosphate 1-phosphatase: INPP1.
- 1D-myo-Inositol 1,3,4-trisphosphate => 1D-myo-Inositol 1,3,4,6-tetrakisphosphate. ATP + 1D-myo-Inositol 1,3,4-trisphosphate <=> ADP + 1D-myo-Inositol 1,3,4,6-tetrakisphosphate (R03429, EC 2.7.1.159). Catalysed by inositol-1,3,4-trisphosphate 5/6-kinase / inositol-tetrakisphosphate 1-kinase: ITPK1 (131187867).
- 1D-myo-Inositol 1,3,4,6-tetrakisphosphate => 1D-myo-Inositol 1,3,4,5,6-pentakisphosphate. ATP + 1D-myo-Inositol 1,3,4,6-tetrakisphosphate <=> ADP + 1D-myo-Inositol 1,3,4,5,6-pentakisphosphate (R03478, EC 2.7.1.140). Catalysed by inositol-polyphosphate multikinase: IPMK (131200492).
- 1D-myo-Inositol 1,3,4,5,6-pentakisphosphate => Phytic acid. Phytic acid + ADP <=> 1D-myo-Inositol 1,3,4,5,6-pentakisphosphate + ATP (R05202, EC 2.7.1.158). Catalysed by inositol-pentakisphosphate 2-kinase: IPPK (131192308).
- Phytic acid => 1-Diphosinositol pentakisphosphate. ATP + Phytic acid <=> ADP + 1-Diphosinositol pentakisphosphate (R05799, EC 2.7.4.24). Catalysed by inositol-hexakisphosphate/diphosphoinositol-pentakisphosphate 1-kinase: PPIP5K1 (131184483), PPIP5K2 (131190096).
- 1-Diphosinositol pentakisphosphate => 1D-myo-Inositol 1,5-bis(diphosphate) 2,3,4,6-tetrakisphosphate. ATP + 1-Diphosinositol pentakisphosphate <=> ADP + 1D-myo-Inositol 1,5-bis(diphosphate) 2,3,4,6-tetrakisphosphate (R10548, EC 2.7.4.21). Catalysed by inositol-hexakisphosphate 5-kinase: IP6K2 (131190173), IP6K1 (131193010), IP6K3 (131194722).
- Phytic acid => 5-PP-InsP5. ATP + Phytic acid <=> ADP + 5-PP-InsP5 (R09087, EC 2.7.4.21). Catalysed by inositol-hexakisphosphate 5-kinase: IP6K2, IP6K1, IP6K3.
- 5-PP-InsP5 => 1D-myo-Inositol 1,5-bis(diphosphate) 2,3,4,6-tetrakisphosphate. ATP + 5-PP-InsP5 <=> ADP + 1D-myo-Inositol 1,5-bis(diphosphate) 2,3,4,6-tetrakisphosphate (R08964, EC 2.7.4.24). Catalysed by inositol-hexakisphosphate/diphosphoinositol-pentakisphosphate 1-kinase: PPIP5K1, PPIP5K2.
- 1D-myo-Inositol 1,3,4-trisphosphate => D-myo-Inositol 1,3-bisphosphate. 1D-myo-Inositol 1,3,4-trisphosphate + H2O <=> D-myo-Inositol 1,3-bisphosphate + Orthophosphate (R10950, EC 3.1.3.66). Catalysed by inositol polyphosphate-4-phosphatase: INPP4A (131200070), INPP4B (131202910).
- D-myo-Inositol 1,3-bisphosphate => Inositol 1-phosphate. D-myo-Inositol 1,3-bisphosphate + H2O <=> Inositol 1-phosphate + Orthophosphate (R03330, EC 3.1.3.64). Catalysed by myotubularin: MTM1 (131205050).
- 1D-myo-Inositol 1,3,4,5-tetrakisphosphate => 1D-myo-Inositol 1,3,4,5,6-pentakisphosphate. ATP + 1D-myo-Inositol 1,3,4,5-tetrakisphosphate <=> ADP + 1D-myo-Inositol 1,3,4,5,6-pentakisphosphate (R10953, EC 2.7.1.151). Catalysed by inositol-polyphosphate multikinase: IPMK.
- D-myo-Inositol 1,4,5-trisphosphate => 1D-myo-Inositol 1,4,5,6-tetrakisphosphate. ATP + D-myo-Inositol 1,4,5-trisphosphate <=> ADP + 1D-myo-Inositol 1,4,5,6-tetrakisphosphate (R05800, EC 2.7.1.151). Catalysed by inositol-polyphosphate multikinase: IPMK.
- 1D-myo-Inositol 1,4,5,6-tetrakisphosphate => 1D-myo-Inositol 1,3,4,5,6-pentakisphosphate. ATP + 1D-myo-Inositol 1,4,5,6-tetrakisphosphate <=> ADP + 1D-myo-Inositol 1,3,4,5,6-pentakisphosphate (R05801, EC 2.7.1.151). Catalysed by inositol-polyphosphate multikinase: IPMK.
- 1-Phosphatidyl-D-myo-inositol 4,5-bisphosphate => 1-Phosphatidyl-1D-myo-inositol 4-phosphate. 1-Phosphatidyl-D-myo-inositol 4,5-bisphosphate + H2O <=> 1-Phosphatidyl-1D-myo-inositol 4-phosphate + Orthophosphate (R04404, EC 3.1.3.36). Catalysed by inositol polyphosphate 5-phosphatase INPP5B/F: INPP5B (131204326), OCRL (131205060); inositol polyphosphate 5-phosphatase INPP5E: INPP5E (131185927); synaptojanin: SYNJ2 (131191012), SYNJ1 (131199921).
- 1-Phosphatidyl-1D-myo-inositol 4-phosphate => 1-Phosphatidyl-1D-myo-inositol 3,4-bisphosphate. ATP + 1-Phosphatidyl-1D-myo-inositol 4-phosphate <=> ADP + 1-Phosphatidyl-1D-myo-inositol 3,4-bisphosphate (R05795, EC 2.7.1.154). Catalysed by phosphatidylinositol-4-phosphate 3-kinase: PIK3C2A (131185809); phosphoinositide-3-kinase regulatory subunit alpha/beta/delta: PIK3R2 (131188166), PIK3R1 (131191378), PIK3R3 (131196302).
- 1-Phosphatidyl-1D-myo-inositol 3,4-bisphosphate => 1-Phosphatidyl-1D-myo-inositol 3-phosphate. D-myo-Inositol 3,4-bisphosphate + H2O <=> 1D-myo-Inositol 3-phosphate + Orthophosphate (R04372, EC 3.1.3.66). Catalysed by inositol polyphosphate-4-phosphatase: INPP4A, INPP4B.
- 1-Phosphatidyl-1D-myo-inositol 3-phosphate => 1-Phosphatidyl-D-myo-inositol. 1-Phosphatidyl-1D-myo-inositol 3-phosphate + H2O <=> 1-Phosphatidyl-D-myo-inositol + Orthophosphate (R03363, EC 3.1.3.64, 3.1.3.67). Catalysed by myotubularin: MTM1; phosphatidylinositol-3,4,5-trisphosphate 3-phosphatase and dual-specificity protein phosphatase PTEN: PTEN (131200604).
- 1-Phosphatidyl-D-myo-inositol => 1-Phosphatidyl-1D-myo-inositol 3-phosphate. ATP + 1-Phosphatidyl-D-myo-inositol <=> ADP + 1-Phosphatidyl-1D-myo-inositol 3-phosphate (R03362, EC 2.7.1.137, 2.7.1.154). Catalysed by phosphatidylinositol 3-kinase: PIK3C3 (131192356); phosphatidylinositol-4-phosphate 3-kinase: PIK3C2A; phosphoinositide-3-kinase regulatory subunit alpha/beta/delta: PIK3R2, PIK3R1, PIK3R3.
- 1-Phosphatidyl-1D-myo-inositol 3-phosphate => 1-Phosphatidyl-1D-myo-inositol 3,5-bisphosphate. ATP + 1-Phosphatidyl-1D-myo-inositol 3-phosphate <=> ADP + 1-Phosphatidyl-1D-myo-inositol 3,5-bisphosphate (R05802, EC 2.7.1.150). Catalysed by 1-phosphatidylinositol-3-phosphate 5-kinase: PIKFYVE (131199919).
- 1-Phosphatidyl-1D-myo-inositol 3,5-bisphosphate => 1-Phosphatidyl-1D-myo-inositol 5-phosphate. 1-Phosphatidyl-1D-myo-inositol 3,5-bisphosphate + H2O <=> 1-Phosphatidyl-1D-myo-inositol 5-phosphate + Orthophosphate (R10928, EC 3.1.3.95). Catalysed by myotubularin: MTM1; myotubularin-related protein 1/2: MTMR2 (131199190), MTMR1 (131205049); myotubularin-related protein 3/4: MTMR3 (131185836), MTMR4 (131188890); myotubularin-related protein 6/7/8: MTMR6 (131199659), MTMR7 (131202760), MTMR8 (131205117); myotubularin-related protein 14: MTMR14 (131190323).
- 1-Phosphatidyl-1D-myo-inositol 5-phosphate => 1-Phosphatidyl-D-myo-inositol 4,5-bisphosphate. ATP + 1-Phosphatidyl-1D-myo-inositol 5-phosphate <=> ADP + 1-Phosphatidyl-D-myo-inositol 4,5-bisphosphate (R05803, EC 2.7.1.149). Catalysed by 1-phosphatidylinositol-5-phosphate 4-kinase: PIP4K2C (131191406), PIP4K2B (131196675), PIP4K2A (131197290).
- 1-Phosphatidyl-D-myo-inositol 4,5-bisphosphate => Phosphatidylinositol-3,4,5-trisphosphate. ATP + 1-Phosphatidyl-D-myo-inositol 4,5-bisphosphate <=> ADP + Phosphatidylinositol-3,4,5-trisphosphate (R04545, EC 2.7.1.153). Catalysed by phosphatidylinositol-4,5-bisphosphate 3-kinase catalytic subunit alpha/beta/delta: PIK3CD (131187034), 131197634, PIK3CB (131200624), PIK3CA (131200702); phosphoinositide-3-kinase regulatory subunit alpha/beta/delta: PIK3R2, PIK3R1, PIK3R3.
- Phosphatidylinositol-3,4,5-trisphosphate => 1-Phosphatidyl-D-myo-inositol 4,5-bisphosphate. Phosphatidylinositol-3,4,5-trisphosphate + H2O <=> 1-Phosphatidyl-D-myo-inositol 4,5-bisphosphate + Orthophosphate (R04513, EC 3.1.3.67). Catalysed by phosphatidylinositol-3,4,5-trisphosphate 3-phosphatase and dual-specificity protein phosphatase PTEN: PTEN.
- 1-Phosphatidyl-D-myo-inositol 4,5-bisphosphate => 1-Phosphatidyl-1D-myo-inositol 5-phosphate. 1-Phosphatidyl-D-myo-inositol 4,5-bisphosphate + H2O <=> 1-Phosphatidyl-1D-myo-inositol 5-phosphate + Orthophosphate (R08981, EC 3.1.3.78). Catalysed by phosphatidylinositol-4,5-bisphosphate 4-phosphatase: PIP4P2 (131195817), PIP4P1 (131197258).
- Phosphatidylinositol-3,4,5-trisphosphate => 1-Phosphatidyl-1D-myo-inositol 3,4-bisphosphate. Phosphatidylinositol-3,4,5-trisphosphate + H2O <=> 1-Phosphatidyl-1D-myo-inositol 3,4-bisphosphate + Orthophosphate (R09827, EC 3.1.3.36, 3.1.3.86). Catalysed by inositol polyphosphate 5-phosphatase INPP5B/F: INPP5B, OCRL; phosphatidylinositol-3,4,5-trisphosphate 5-phosphatase 1: INPP5D (131201108); phosphatidylinositol-3,4,5-trisphosphate 5-phosphatase 2: INPPL1 (131199461); inositol polyphosphate 5-phosphatase INPP5E: INPP5E; synaptojanin: SYNJ2, SYNJ1.
- 1-Phosphatidyl-1D-myo-inositol 3,4-bisphosphate => 1-Phosphatidyl-1D-myo-inositol 4-phosphate. 1-Phosphatidyl-1D-myo-inositol 3,4-bisphosphate + H2O <=> 1-Phosphatidyl-1D-myo-inositol 4-phosphate + Orthophosphate (R06875, EC 3.1.3.64). Catalysed by myotubularin: MTM1.
- 1-Phosphatidyl-1D-myo-inositol 4-phosphate => 1,2-Diacyl-sn-glycerol + 1D-myo-Inositol 1,4-bisphosphate. 1-Phosphatidyl-1D-myo-inositol 4-phosphate + H2O <=> 1D-myo-Inositol 1,4-bisphosphate + 1,2-Diacyl-sn-glycerol (R10952, EC 3.1.4.11). Catalysed by phosphatidylinositol phospholipase C, gamma-1: PLCG1, 131196239; phosphatidylinositol phospholipase C, delta: PLCD3, PLCD1; phosphatidylinositol phospholipase C, beta: PLCB3, PLCB2, PLCB1, PLCB4; phosphatidylinositol phospholipase C, gamma-2: PLCG2; phosphatidylinositol phospholipase C, epsilon: PLCE1; phosphatidylinositol phospholipase C, zeta: 131202585, 131202586.
- 1-Phosphatidyl-1D-myo-inositol 4-phosphate => 1-Phosphatidyl-D-myo-inositol. 1-Phosphatidyl-1D-myo-inositol 4-phosphate + H2O <=> 1-Phosphatidyl-D-myo-inositol + Orthophosphate (R11680, EC 3.1.3.-). Catalysed by phosphatidylinositol 4-phosphatase: SACM1L (131197511); phosphatidylinositol 4-phosphatase: INPP5F (131200554).
- 1-Phosphatidyl-D-myo-inositol => 1-Phosphatidyl-1D-myo-inositol 5-phosphate. ATP + 1-Phosphatidyl-D-myo-inositol <=> ADP + 1-Phosphatidyl-1D-myo-inositol 5-phosphate (R10951, EC 2.7.1.150). Catalysed by 1-phosphatidylinositol-3-phosphate 5-kinase: PIKFYVE.

Other genes on the map:
- CALML4 (131184677): calmodulin-like protein 4 [K02183]
- 131186379: calmodulin-alpha isoform X1 [K02183]
- CALML6 (131187145): calmodulin-like protein 6 [K02183]
- CALM1 (131187845): calmodulin-1 [K02183]
- CALM2 (131189201): calmodulin-2 isoform X1 [K02183]
- CALML3 (131202068): calmodulin-like protein 3 [K02183]
- 131202069: calmodulin, striated muscle-like [K02183]
- CALM3 (131204579): calmodulin-3 [K02183]
- PRKCA (131189703): protein kinase C alpha type isoform X1 [K02677; EC 2.7.11.13]
- ITPR1 (131190910): inositol 1,4,5-trisphosphate receptor type 1 [K04958]
- ITPR2 (131201668): inositol 1,4,5-trisphosphate receptor type 2 isoform X1 [K04959]
- ITPR3 (131195056): inositol 1,4,5-trisphosphate receptor type 3 [K04960]
- BPNT2 (131198942): Golgi-resident adenosine 3',5'-bisphosphate 3'-phosphatase [K15759; EC 3.1.3.7]
- PRKCB (131185074): protein kinase C beta type [K19662; EC 2.7.11.13]
- PRKCG (131198774): protein kinase C gamma type [K19663; EC 2.7.11.13]
